A KEGG organism pathway
Organism: Aurantimicrobium minutum (Prokaryotes > Bacteria > Actinomycetota > Aurantimicrobium)
Projected from a reference pathway through KEGG orthologs, so not all of it need apply to this organism.
Only part of this genome's gene assignments is listed here.

[Genes]
- AUMI_14780: RNA polymerase primary sigma factor [K03086]

The pathway described above: Flagellar assembly - Aurantimicrobium minutum
KEGG pathway amin02040
Class: Cellular Processes > Cell motility
